Organism: Panicum hallii
Source: MapMan bin assignment (PLAZA 5.0)

Genes assigned to this bin (1):
- Pahal.6G196300

MapMan bin: RNA processing > pre-mRNA splicing > U2-type-intron-specific major spliceosome > U1 small nuclear ribonucleoprotein particle (snRNP) > accessory protein activities > pre-mRNA splicing factor (RBM25)
Identifier: 16.2.1.1.5.1
Parent bin: RNA processing > pre-mRNA splicing > U2-type-intron-specific major spliceosome > U1 small nuclear ribonucleoprotein particle (snRNP) > accessory protein activities
